FAD biosynthesis in Micromonospora avicenniae

Class: Cofactor biosynthesis. Proteins placed by automatic annotation (unreviewed entries).

Sub-pathway: FAD from FMN
Step 1 of 1: FAD synthase (EC 2.7.7.2); riboflavin kinase (EC 2.7.1.26). Genes: SAMN05444858_12827 (A0A1N7EXK8)
  FMN + ATP + H(+) = FAD + diphosphate [RHEA:17237]
  riboflavin + ATP = FMN + ADP + H(+) [RHEA:14357]
